# Solute transport > carrier-mediated transport > VIT family

Organism: Magnolia biondii
Source: MapMan bin assignment (PLAZA 5.0)

Solute transport > carrier-mediated transport > VIT family > metal cation transporter (VIT) (1):
- MBI19_g09381_MAGBIO

Solute transport > carrier-mediated transport > VIT family > metal cation transporter (MEB) (1):
- MBI19_g04825_MAGBIO

Solute transport > carrier-mediated transport > VIT family > iron cation transporter (VTL) (11):
MBI17_g13389_MAGBIO, MBI04_g07088_MAGBIO, MBI17_g34052_MAGBIO, MBI17_g34066_MAGBIO, MBI04_g18016_MAGBIO, MBI17_g13392_MAGBIO, MBI17_g13543_MAGBIO, MBI17_g13390_MAGBIO, MBI04_g07089_MAGBIO, MBI04_g40154_MAGBIO, MBI06_g04352_MAGBIO

Identifier: 24.2.12
Parent bin: Solute transport > carrier-mediated transport
Child terms with annotated genes: Solute transport > carrier-mediated transport > VIT family > metal cation transporter (VIT) (1); Solute transport > carrier-mediated transport > VIT family > metal cation transporter (MEB) (1); Solute transport > carrier-mediated transport > VIT family > iron cation transporter (VTL) (11)
